Pathway: Amino sugar and nucleotide sugar metabolism - Pontibacter actiniarum
KEGG pathway pact00520
Organism: Pontibacter actiniarum (Prokaryotes > Bacteria > Bacteroidota > Pontibacter)
Projected from a reference pathway through KEGG orthologs, so not all of it need apply to this organism.
Only part of this genome's gene assignments is listed here.
Class: Metabolism > Glycan biosynthesis and metabolism

GDP-D-Rha4N biosynthesis, Fru-6P => GDP-D-Rha4N (module M01006, complete in this genome):
Step 1: D-Fructose 6-phosphate <=> D-Mannose 6-phosphate. D-Mannose 6-phosphate <=> D-Fructose 6-phosphate (R00772, EC 5.3.1.8). Catalysed by mannose-6-phosphate isomerase: CA264_11855; glucose/mannose-6-phosphate isomerase: CA264_16400.
Step 2: D-Mannose 6-phosphate <=> D-Mannose 1-phosphate (R01818, EC 5.4.2.8). Catalysed by phosphomannomutase: CA264_15145.
Step 3: D-Mannose 1-phosphate <=> GDP-mannose. GTP + D-Mannose 1-phosphate <=> Diphosphate + GDP-mannose (R00885, EC 2.7.7.13). Catalysed by mannose-1-phosphate guanylyltransferase: CA264_20100.
Step 4: GDP-mannose => GDP-4-dehydro-6-deoxy-D-mannose. GDP-mannose <=> GDP-4-dehydro-6-deoxy-D-mannose + H2O (R00888, EC 4.2.1.47). Catalysed by GDPmannose 4,6-dehydratase: CA264_05200.
Step 5: GDP-4-dehydro-6-deoxy-D-mannose => GDP-4-amino-4,6-dideoxy-alpha-D-mannose. GDP-4-amino-4,6-dideoxy-alpha-D-mannose + 2-Oxoglutarate <=> GDP-4-dehydro-6-deoxy-D-mannose + L-Glutamate (R10460, EC 2.6.1.102). Catalysed by perosamine synthetase: CA264_12460.

UDP-GlcA/GalA biosynthesis, UDP-Glc => UDP-GlcA => UDP-GalA (module M00999, complete in this genome):
Step 1: UDP-glucose => UDP-glucuronate. UDP-glucose + H2O + 2 NAD+ <=> UDP-glucuronate + 2 NADH + 2 H+ (R00286, EC 1.1.1.22). Catalysed by UDPglucose 6-dehydrogenase: CA264_13410.
Step 2: UDP-glucuronate <=> UDP-D-galacturonate (R01385, EC 5.1.3.6). Catalysed by UDP-glucuronate 4-epimerase: CA264_00975, CA264_12660, CA264_20195.

UDP-MurNAc biosynthesis, Fru-6P => UDP-MurNAc (module M00995, partly present):
Step 1: D-Fructose 6-phosphate => D-Glucosamine 6-phosphate. L-Glutamine + D-Fructose 6-phosphate <=> L-Glutamate + D-Glucosamine 6-phosphate (R00768, EC 2.6.1.16). Catalysed by glutamine---fructose-6-phosphate transaminase (isomerizing): CA264_17605.
Step 2: D-Glucosamine 6-phosphate <=> alpha-D-Glucosamine 1-phosphate. Reaction R02060.
Step 3: alpha-D-Glucosamine 1-phosphate => N-Acetyl-alpha-D-glucosamine 1-phosphate. Reaction R05332.
Step 4: N-Acetyl-alpha-D-glucosamine 1-phosphate => UDP-N-acetyl-alpha-D-glucosamine. Reaction R00416.
Step 5: UDP-N-acetyl-alpha-D-glucosamine => UDP-N-acetyl-3-(1-carboxyvinyl)-D-glucosamine. Phosphoenolpyruvate + UDP-N-acetyl-alpha-D-glucosamine <=> UDP-N-acetyl-3-(1-carboxyvinyl)-D-glucosamine + Orthophosphate (R00660, EC 2.5.1.7). Catalysed by UDP-N-acetylglucosamine 1-carboxyvinyltransferase: CA264_07805.
Step 6: UDP-N-acetyl-3-(1-carboxyvinyl)-D-glucosamine => UDP-N-acetylmuramate. UDP-N-acetylmuramate + NAD+ <=> UDP-N-acetyl-3-(1-carboxyvinyl)-D-glucosamine + NADH + H+ (R03191, EC 1.3.1.98). Catalysed by UDP-N-acetylmuramate dehydrogenase: CA264_07845. Alternatively: UDP-N-acetylmuramate + NADP+ <=> UDP-N-acetyl-3-(1-carboxyvinyl)-D-glucosamine + NADPH + H+ (R03192, EC 1.3.1.98). Catalysed by UDP-N-acetylmuramate dehydrogenase: CA264_07845.

Further reactions:
* 1,6-Anhydro-N-acetyl-beta-muramate => N-Acetylmuramic acid 6-phosphate. ATP + 1,6-Anhydro-N-acetyl-beta-muramate + H2O <=> ADP + N-Acetylmuramic acid 6-phosphate (R12755, EC 2.7.1.170). Catalysed by anhydro-N-acetylmuramic acid kinase: CA264_03445, CA264_17825.
* alpha-D-Glucose 6-phosphate <=> D-Glucose 1-phosphate. D-Glucose 1-phosphate <=> alpha-D-Glucose 6-phosphate (R00959, EC 5.4.2.2). Catalysed by phosphoglucomutase: CA264_09350.
* UDP-glucose <=> UDP-alpha-D-galactose (R00291, EC 5.1.3.2). Catalysed by UDP-glucose 4-epimerase: CA264_17905.
* D-Glucosamine 6-phosphate => D-Fructose 6-phosphate. D-Glucosamine 6-phosphate + H2O <=> D-Fructose 6-phosphate + Ammonia (R00765, EC 3.5.99.6). Catalysed by glucosamine-6-phosphate deaminase: CA264_08715.
* UDP-N-acetyl-alpha-D-glucosamine <=> UDP-N-acetyl-D-galactosamine (R00418, EC 5.1.3.7). Catalysed by UDP-N-acetylglucosamine/UDP-N-acetyl-alpha-D-glucosaminouronate 4-epimerase: CA264_17915.
* Chitobiose => N-Acetyl-D-glucosamine. Chitobiose + H2O <=> 2 N-Acetyl-D-glucosamine (R00022, EC 3.2.1.52). Catalysed by beta-N-acetylhexosaminidase: CA264_02830, CA264_08740, CA264_13310; hexosaminidase: CA264_04775, CA264_13570.
* N-Acetylmuramic acid 6-phosphate <=> N-Acetyl-D-glucosamine 6-phosphate. (R)-Lactate + N-Acetyl-D-glucosamine 6-phosphate <=> N-Acetylmuramic acid 6-phosphate + H2O (R08555, EC 4.2.1.126). Catalysed by N-acetylmuramic acid 6-phosphate etherase: CA264_15080.
* alpha-D-Glucose 6-phosphate <=> beta-D-Fructose 6-phosphate (R02740, EC 5.3.1.9). Catalysed by glucose-6-phosphate isomerase: CA264_07470; glucose/mannose-6-phosphate isomerase: CA264_16400.
* alpha-D-Glucose 6-phosphate <=> D-Fructose 6-phosphate (R13199, EC 5.3.1.9). Catalysed by glucose-6-phosphate isomerase: CA264_07470; glucose/mannose-6-phosphate isomerase: CA264_16400.
* D-Glucose 1-phosphate <=> CDP-glucose. CTP + D-Glucose 1-phosphate <=> Diphosphate + CDP-glucose (R00956, EC 2.7.7.33). Catalysed by glucose-1-phosphate cytidylyltransferase: CA264_02970.
* D-Glucose 1-phosphate => dTDP-glucose. dTTP + D-Glucose 1-phosphate <=> Diphosphate + dTDP-glucose (R02328, EC 2.7.7.24). Catalysed by glucose-1-phosphate thymidylyltransferase: CA264_02990, CA264_14500, CA264_16490, CA264_17920.
* 1,4-beta-D-Xylan => D-Xylose. D-Xylose + 1,4-beta-D-Xylan <=> 1,4-beta-D-Xylan + H2O (R01433, EC 3.2.1.37). Catalysed by xylan 1,4-beta-xylosidase: CA264_13935.

Modules complete in this genome:
* UDP-GlcA/GalA biosynthesis, UDP-Glc => UDP-GlcA => UDP-GalA (M00999)
* GDP-D-Rha4N biosynthesis, Fru-6P => GDP-D-Rha4N (M01006)
* GDP-Man biosynthesis, Fru-6P => GDP-Man (M01000)
